Gut microbiome atlas model msp_0875: Glycine, serine and threonine metabolism
Organism: unclassified Bacteroides (metagenomic species pangenome msp_0875)
24 reactions.
The model file names no subsystems; reactions are grouped by the subsystem or pathway that their identifiers have in BiGG, VMH, KEGG or MetaCyc, so a group may be only a fragment of its pathway.

- CoA + L-2-Amino-acetoacetate → Acetyl-CoA + Glycine in the cytosol. Succinyl-CoA:glycine C-succinyl-transferase(decarboxylating) (EC 2.3.1.29, 2.3.1.37), no gene assigned.
- Glyoxalate + L-Serine ⇌ Glycine + Hydroxypyruvate in the cytosol. L-Serine:glyoxylate aminotransferase (EC 2.6.1.45), no gene assigned.
- Glycine + Acetaldehyde → L-Threonine in the cytosol. L-Threonine acetaldehyde-lyase (EC 4.1.2.5), no gene assigned.
- L-Threonine → NH3 + 2-Oxobutyrate in the cytosol. L-threonine ammonia-lyase (EC 4.3.1.19), no gene assigned.
- H2O + Glycine + 5-10-Methylenetetrahydrofolate ⇌ L-Serine + Tetrahydrofolate in the cytosol. 5,10-Methylenetetrahydrofolate:glycine hydroxymethyltransferase (EC 2.1.2.1), no gene assigned.
- L-Serine → NH3 + Pyruvate in the cytosol. L-serine ammonia-lyase (EC 4.2.1.13, 4.3.1.15, 4.3.1.17, 4.3.1.19), no gene assigned.
- L-Serine + Indoleglycerol phosphate → H2O + L-Tryptophan + Glyceraldehyde3-phosphate in the cytosol. L-Serine hydro-lyase (adding indoleglycerol-phosphate) (EC 4.2.1.20), no gene assigned.
- L-Serine + CDP-diacylglycerol → CMP + H+ + ps_BS in the cytosol. CDPdiacylglycerol:L-serine 3-O-phosphatidyltransferase (EC 2.7.8.8), no gene assigned.
- Tetrahydrofolate + S-Aminomethyldihydrolipoylprotein ⇌ NH3 + 5-10-Methylenetetrahydrofolate + Dihydrolipolprotein in the cytosol. S-aminomethyldihydrolipoylprotein:(6S)-tetrahydrofolate (EC 2.1.2.10), no gene assigned.
- NAD + Dihydrolipolprotein ⇌ NADH + H+ + Lipoylprotein in the cytosol. dihydrolipoylprotein:NAD+ oxidoreductase (EC 1.8.1.4), no gene assigned.
- Glycine + H+ + Lipoylprotein → CO2 + S-Aminomethyldihydrolipoylprotein in the cytosol. glycine:lipoylprotein oxidoreductase (decarboxylating and (EC 1.4.4.2), no gene assigned.
- NADH + H+ + Hydroxypyruvate → NAD + Glycerate in the cytosol. D-Glycerate:NADP+ 2-oxidoreductase (EC 1.1.1.26, 1.1.1.29, 1.1.1.81), no gene assigned.
- NADPH + H+ + Hydroxypyruvate → NADP + Glycerate in the cytosol. D-Glycerate:NADP+ 2-oxidoreductase (EC 1.1.1.79, 1.1.1.81), no gene assigned.
- ATP + L-Aspartate + H+ ⇌ ADP + 4-Phospho-L-aspartate in the cytosol. ATP:L-aspartate 4-phosphotransferase (EC 2.7.2.4), no gene assigned.
- NADP + Phosphate + L-Aspartate4-semialdehyde ⇌ NADPH + 4-Phospho-L-aspartate in the cytosol. L-Aspartate-4-semialdehyde:NADP+ oxidoreductase (phosphorylating) (EC 1.2.1.11), no gene assigned.
- H2O + phosphoserine → Phosphate + L-Serine + H+ in the cytosol. L-O-Phosphoserine phosphohydrolase (EC 3.1.3.3), no gene assigned.
- NADH + H+ + L-2-Amino-acetoacetate → NAD + L-Threonine in the cytosol. L-Threonine:NAD+ oxidoreductase (EC 1.1.1.103), no gene assigned.
- NADH + H+ + L-Aspartate4-semialdehyde → NAD + L-Homoserine in the cytosol. L-Homoserine:NAD+ oxidoreductase (EC 1.1.1.3), no gene assigned.
- NADPH + H+ + L-Aspartate4-semialdehyde → NADP + L-Homoserine in the cytosol. L-Homoserine:NADP+ oxidoreductase (EC 1.1.1.3), no gene assigned.
- L-Allothreonine → Glycine + Acetaldehyde in the cytosol. L-Allothreonine acetaldehyde-lyase (EC 4.1.2.5), no gene assigned.
- NADH + H+ + 3-Phosphonooxypyruvate → NAD + 3-Phosphoglycerate in the cytosol. 3-Phospho-D-glycerate:NAD+ 2-oxidoreductase (EC 1.1.1.95), no gene assigned.
- 2-Oxoglutarate + phosphoserine ⇌ L-Glutamate + 3-Phosphonooxypyruvate in the cytosol. 3-Phosphoserine:2-oxoglutarate aminotransferase (EC 2.6.1.52), no gene assigned.
- L-Glutamate + L-Aspartate4-semialdehyde ⇌ 2-Oxoglutarate + L-2,4-Diaminobutyrate in the cytosol. L-2,4-diaminobutyrate:2-oxoglutarate 4-aminotransferase (EC 2.6.1.76), no gene assigned.
- H+ + L-2,4-Diaminobutyrate → CO2 + 1,3-Propanediamine in the cytosol. L-2,4-diaminobutanoate carboxy-lyase (EC 4.1.1.86), no gene assigned.